Glyoxylate and dicarboxylate metabolism in Chryseobacterium manosquense
Subsystem of 2754694.3 (emmamglass/ProbioticsAndWomensHealth), a genome-scale metabolic model of Chryseobacterium manosquense. It holds 5 reactions and 12 genes.
The model file names no subsystems; reactions are grouped by the subsystem or pathway that their identifiers have in BiGG, VMH, KEGG or MetaCyc, so a group may be only a fragment of its pathway.
The model names genes by KEGG entries, such as cnr:EB819_01615. These are probably homologs, not this organism's own genes.

- Ethylmalonyl-CoA <=> (2R)-ethylmalonyl-CoA in the cytosol. (2S)-ethylmalonyl-CoA epimerase (EC 5.1.99.1), encoded by cnr:EB819_01615.
- 2 H2O2 => 2 H2O + O2 in the cytosol. CAT (EC 1.11.1.21, 1.11.1.6), encoded by nia:A8C56_07760 or sauo:BV401_39280 or cil:EG358_00275.
- NAD + Glycine + Tetrahydrofolate <=> NADH + CO2 + NH3 + 5-10-Methylenetetrahydrofolate in the cytosol. Aminomethyltransferase (EC 1.4.4.2, 1.8.1.4, 2.1.2.10), encoded by fba:FIC_01592 or cnr:EB819_06160 or fba:FIC_00985 or chrz:CO230_06695 or fba:FIC_02072 or cnk:EG343_05525.
- D-threo-Isocitric acid <=> Glyoxalate + Succinate in the cytosol. ICL (EC 4.1.3.1), encoded by fba:FIC_00669.
- NAD + Formate => NADH + CO2 in the cytosol. Nad+ Oxidoreductase (EC 1.17.1.9, 1.2.1.2), encoded by pfl:PFL_0331.